L-proline biosynthesis in Gemmobacter caeni

Class: Amino-acid biosynthesis. Proteins placed by automatic annotation (unreviewed entries).

Sub-pathway: L-glutamate 5-semialdehyde from L-glutamate
Step 1 of 2: glutamate 5-kinase (EC 2.7.2.11). Genes: proB (C8N34_10961, A0A2T6AXL4)
  L-glutamate + ATP = L-glutamyl 5-phosphate + ADP [RHEA:14877]
Step 2 of 2: glutamate-5-semialdehyde dehydrogenase (EC 1.2.1.41). Genes: proA (C8N34_10962, A0A2T6AXK6)
  L-glutamate 5-semialdehyde + phosphate + NADP(+) = L-glutamyl 5-phosphate + NADPH + H(+) [RHEA:19541]

Sub-pathway: L-proline from L-glutamate 5-semialdehyde
Step 1 of 1: pyrroline-5-carboxylate reductase (EC 1.5.1.2). Genes: proC (C8N34_10312, A0A2T6B603)
  L-proline + NAD(+) = (S)-1-pyrroline-5-carboxylate + NADH + 2 H(+) [RHEA:14105]
  L-proline + NADP(+) = (S)-1-pyrroline-5-carboxylate + NADPH + 2 H(+) [RHEA:14109]
